Organism: Brenneria corticis. Proteins placed by automatic annotation (unreviewed entries).

Sub-pathway: 2-oxobutanoate from L-threonine
Step 1 of 1: threonine ammonia-lyase (EC 4.3.1.19). Genes: ilvA (DDT56_23675, A0A2U1TJE8)
  L-threonine = 2-oxobutanoate + NH4(+) [RHEA:22108]

Sub-pathway: L-isoleucine from 2-oxobutanoate
Step 1 of 4: acetolactate synthase (EC 2.2.1.6). Genes: DDT56_23695 (A0A2U1TJF2), DDT56_08845 (A0A2U1U589), DDT56_08850 (A0A2U1U5A4), DDT56_08920 (A0A2U1U5A8), DDT56_08925 (A0A2U1U5N8)
  2 pyruvate + H(+) = (2S)-2-acetolactate + CO2 [RHEA:25249]
Step 2 of 4: ketol-acid reductoisomerase (NADP(+)) (EC 1.1.1.86); ketol-acid reductoisomerase [NAD(P)(+)] (EC 1.1.1.383). Genes: ilvC (DDT56_23645, A0A2U1TJC8)
  (2R)-2,3-dihydroxy-3-methylbutanoate + NADP(+) = (2S)-2-acetolactate + NADPH + H(+) [RHEA:22068]
  (2R,3R)-2,3-dihydroxy-3-methylpentanoate + NADP(+) = (S)-2-ethyl-2-hydroxy-3-oxobutanoate + NADPH + H(+) [RHEA:13493]
Step 3 of 4: dihydroxy-acid dehydratase (EC 4.2.1.9). Genes: ilvD (DDT56_23680, A0A2U1TJE9)
  (2R)-2,3-dihydroxy-3-methylbutanoate = 3-methyl-2-oxobutanoate + H2O [RHEA:24809]
  (2R,3R)-2,3-dihydroxy-3-methylpentanoate = (S)-3-methyl-2-oxopentanoate + H2O [RHEA:27694]
Step 4 of 4: branched-chain-amino-acid transaminase (EC 2.6.1.42). Genes: ilvE (DDT56_23685, A0A2U1TJE4)
  L-isoleucine + 2-oxoglutarate = (S)-3-methyl-2-oxopentanoate + L-glutamate [RHEA:24801]
  L-leucine + 2-oxoglutarate = 4-methyl-2-oxopentanoate + L-glutamate [RHEA:18321]
  L-valine + 2-oxoglutarate = 3-methyl-2-oxobutanoate + L-glutamate [RHEA:24813]

Pathway: L-isoleucine biosynthesis (amino-acid biosynthesis) in Brenneria corticis.
